DTTP biosynthesis in Faecalibacillus faecis

Class: Pyrimidine metabolism. Proteins placed by automatic annotation (unreviewed entries).

Member: thymidylate synthase (EC 2.1.1.45). Genes: thyA (C7U55_11235, A0A2T3FSA9)
  dUMP + (6R)-5,10-methylene-5,6,7,8-tetrahydrofolate = 7,8-dihydrofolate + dTMP [RHEA:12104]
